L-lysine biosynthesis via DAP pathway in Microvirgula aerodenitrificans

Class: Amino-acid biosynthesis. Proteins placed by automatic annotation (unreviewed entries).

Sub-pathway: (S)-tetrahydrodipicolinate from L-aspartate
Step 1 of 4: aspartate kinase (EC 2.7.2.4). Genes: DAI18_11920 (A0A2S0PBL4)
  L-aspartate + ATP = 4-phospho-L-aspartate + ADP [RHEA:23776]
Step 2 of 4: aspartate-semialdehyde dehydrogenase (EC 1.2.1.11). Genes: asd (DAI18_13595, A0A2S0PFD3)
  L-aspartate 4-semialdehyde + phosphate + NADP(+) = 4-phospho-L-aspartate + NADPH + H(+) [RHEA:24284]
Step 3 of 4: 4-hydroxy-tetrahydrodipicolinate synthase (EC 4.3.3.7). Genes: dapA (DAI18_10170, A0A2S0PAI2)
  L-aspartate 4-semialdehyde + pyruvate = (2S,4S)-4-hydroxy-2,3,4,5-tetrahydrodipicolinate + H2O + H(+) [RHEA:34171]
Step 4 of 4: 4-hydroxy-tetrahydrodipicolinate reductase (EC 1.17.1.8). Genes: dapB (DAI18_17115, A0A2S0PE06)
  (S)-2,3,4,5-tetrahydrodipicolinate + NADP(+) + H2O = (2S,4S)-4-hydroxy-2,3,4,5-tetrahydrodipicolinate + NADPH + H(+) [RHEA:35331]
  (S)-2,3,4,5-tetrahydrodipicolinate + NAD(+) + H2O = (2S,4S)-4-hydroxy-2,3,4,5-tetrahydrodipicolinate + NADH + H(+) [RHEA:35323]

Sub-pathway: LL-2,6-diaminopimelate from (S)-tetrahydrodipicolinate (succinylase route)
Step 1 of 3: 2,3,4,5-tetrahydropyridine-2,6-dicarboxylate N-succinyltransferase (EC 2.3.1.117). Genes: dapD (DAI18_03145, A0A2S0P730)
  (S)-2,3,4,5-tetrahydrodipicolinate + succinyl-CoA + H2O = (S)-2-succinylamino-6-oxoheptanedioate + CoA [RHEA:17325]
Step 3 of 3: succinyl-diaminopimelate desuccinylase (EC 3.5.1.18). Genes: dapE (DAI18_01180, A0A2U3THC0)
  N-succinyl-(2S,6S)-2,6-diaminopimelate + H2O = (2S,6S)-2,6-diaminopimelate + succinate [RHEA:22608]

Sub-pathway: DL-2,6-diaminopimelate from LL-2,6-diaminopimelate
Step 1 of 1: diaminopimelate epimerase (EC 5.1.1.7). Genes: dapF (DAI18_15865, A0A2S0PDF5)
  (2S,6S)-2,6-diaminopimelate = meso-2,6-diaminopimelate [RHEA:15393]

Sub-pathway: L-lysine from DL-2,6-diaminopimelate
Step 1 of 1: diaminopimelate decarboxylase (EC 4.1.1.20). Genes: lysA (DAI18_06465, A0A2S0P8R4)
  meso-2,6-diaminopimelate + H(+) = L-lysine + CO2 [RHEA:15101]
